Organism: Orenia metallireducens. Proteins placed by automatic annotation (unreviewed entries).

Member: glucose-6-phosphate isomerase (EC 5.3.1.9). Genes: pgi (U472_13600, A0A1C0A5H1), pgi (U472_13620, A0A1C0A5H3), pgi (SAMN06265827_11485, A0A285H6F6)
  alpha-D-glucose 6-phosphate = beta-D-fructose 6-phosphate [RHEA:11816]
Member: triose-phosphate isomerase (EC 5.3.1.1). Genes: tpiA (U472_13740, A0A1C0A5P0), tpiA (SAMN06265827_11474, A0A285H614)
  D-glyceraldehyde 3-phosphate = dihydroxyacetone phosphate [RHEA:18585]
Member: L-serine ammonia-lyase (EC 4.3.1.17). Genes: U472_10355 (A0A1C0A810), SAMN06265827_101145 (A0A285F3C3)
  L-serine = pyruvate + NH4(+) [RHEA:19169]

Pathway: gluconeogenesis (carbohydrate biosynthesis) in Orenia metallireducens.
